Threonine and Lysine Metabolism in Wenzhouxiangella marina KCTC 42284
Subsystem of EMBL GEMs Wenzhouxiangella marina KCTC 42284, a genome-scale metabolic model of Wenzhouxiangella marina KCTC 42284. It holds 12 reactions and 13 genes.
The model file names no subsystems; reactions are grouped by the subsystem or pathway that their identifiers have in BiGG, VMH, KEGG or MetaCyc, so a group may be only a fragment of its pathway.

1. Aspartate kinase, EC 2.7.2.4
   L-Aspartate + ATP <=> 4-Phospho-L-aspartate + ADP  (cytosol)
   Genes: WP_049726015.1 or WP_082169370.1 or WP_082169601.1

2. Aspartate-semialdehyde dehydrogenase, EC 1.2.1.11
   L-Aspartate 4-semialdehyde + NADP+ + Phosphate <=> 4-Phospho-L-aspartate + H+ + NADPH  (cytosol)
   Genes: WP_049725978.1

3. L-allo-threonine dehydrogenase, EC 1.1.1.381
   L-Allo-threonine + NADP+ <=> L-2-Amino-3-oxobutanoate + H+ + NADPH  (cytosol)
   Genes: WP_049726916.1 or WP_082169534.1

4. Homoserine dehydrogenase (NADPH), EC 1.1.1.3
   L-Homoserine + NADP+ <=> L-Aspartate 4-semialdehyde + H+ + NADPH  (cytosol)
   Genes: WP_049726015.1 or WP_082169601.1

5. Dihydrodipicolinate synthase
   L-Aspartate 4-semialdehyde + Pyruvate => 2,3-Dihydrodipicolinate + H+ + 2 H2O  (cytosol)
   Genes: WP_049724938.1

6. Dihydrodipicolinate reductase (NADPH), EC 1.3.1.26
   2,3-Dihydrodipicolinate + H+ + NADPH => NADP+ + 2,3,4,5-Tetrahydrodipicolinate  (cytosol)
   Genes: WP_049725780.1

7. Tetrahydrodipicolinate succinylase, EC 2.3.1.117
   H2O + Succinyl-CoA + 2,3,4,5-Tetrahydrodipicolinate => CoA + N-Succinyl-2-L-amino-6-oxoheptanedioate  (cytosol)
   Genes: WP_049726961.1

8. Succinyldiaminopimelate transaminase, EC 2.6.1.17
   2-Oxoglutarate + N-Succinyl-LL-2,6-diaminoheptanedioate <=> L-Glutamate + N-Succinyl-2-L-amino-6-oxoheptanedioate  (cytosol)
   Genes: WP_049725800.1

9. Succinyl-diaminopimelate desuccinylase, EC 3.5.1.18
   H2O + N-Succinyl-LL-2,6-diaminoheptanedioate => LL-2,6-Diaminoheptanedioate + Succinate  (cytosol)
   Genes: WP_049726317.1

10. Diaminopimelate epimerase, EC 5.1.1.7
   LL-2,6-Diaminoheptanedioate <=> Meso-2,6-Diaminoheptanedioate  (cytosol)
   Genes: WP_049725875.1

11. Diaminopimelate decarboxylase, EC 4.1.1.20
   Meso-2,6-Diaminoheptanedioate + H+ => CO2 + L-Lysine  (cytosol)
   Genes: WP_082169370.1

12. Threonine synthase, EC 4.2.3.1
   H2O + O-Phospho-L-homoserine => Phosphate + L-Threonine  (cytosol)
   Genes: WP_049727062.1